Organism: Vulcanisaeta moutnovskia 768-28. Proteins placed by automatic annotation (unreviewed entries).

Other members. Genes: VMUT_0423 (F0QU95)

Pathway: coenzyme F420 biosynthesis (cofactor biosynthesis) in Vulcanisaeta moutnovskia 768-28.
